Tetrahydrofolate biosynthesis in Luteibacter rhizovicinus

Class: Cofactor biosynthesis. Proteins placed by automatic annotation (unreviewed entries).

Sub-pathway: 2-amino-4-hydroxy-6-hydroxymethyl-7,8-dihydropteridine diphosphate from 7,8-dihydroneopterin triphosphate
Step 3 of 4: dihydroneopterin aldolase (EC 4.1.2.25); 7,8-dihydroneopterin epimerase (EC 5.1.99.8). Genes: EC912_102491 (A0A4R3YU87)
  7,8-dihydroneopterin = 6-hydroxymethyl-7,8-dihydropterin + glycolaldehyde [RHEA:10540]
  7,8-dihydroneopterin = 7,8-dihydromonapterin [RHEA:45328]

Sub-pathway: 7,8-dihydrofolate from 2-amino-4-hydroxy-6-hydroxymethyl-7,8-dihydropteridine diphosphate and 4-aminobenzoate
Step 1 of 2: dihydropteroate synthase (EC 2.5.1.15). Genes: EC912_101599 (A0A4R3YYE8)
  (7,8-dihydropterin-6-yl)methyl diphosphate + 4-aminobenzoate = 7,8-dihydropteroate + diphosphate [RHEA:19949]
Step 2 of 2: tetrahydrofolate synthase (EC 6.3.2.17); dihydrofolate synthase (EC 6.3.2.12). Genes: EC912_103116 (A0A4R3YQF8)
  (6S)-5,6,7,8-tetrahydrofolyl-(gamma-L-Glu)(n) + L-glutamate + ATP = (6S)-5,6,7,8-tetrahydrofolyl-(gamma-L-Glu)(n+1) + ADP + phosphate + H(+) [RHEA:10580]
  7,8-dihydropteroate + L-glutamate + ATP = 7,8-dihydrofolate + ADP + phosphate + H(+) [RHEA:23584]
  (6R)-5,10-methylenetetrahydrofolyl-(gamma-L-Glu)(n) + L-glutamate + ATP = (6R)-5,10-methylenetetrahydrofolyl-(gamma-L-Glu)(n+1) + ADP + phosphate + H(+) [RHEA:51912]
  10-formyltetrahydrofolyl-(gamma-L-Glu)(n) + L-glutamate + ATP = 10-formyltetrahydrofolyl-(gamma-L-Glu)(n+1) + ADP + phosphate + H(+) [RHEA:51904]

Sub-pathway: 5,6,7,8-tetrahydrofolate from 7,8-dihydrofolate
Step 1 of 1: dihydrofolate reductase (EC 1.5.1.3). Genes: EC912_103465 (A0A4R3YRH8)
  (6S)-5,6,7,8-tetrahydrofolate + NADP(+) = 7,8-dihydrofolate + NADPH + H(+) [RHEA:15009]

Not placed at a step:
Other members. Genes: EC912_10386 (A0A4R3YQH9), EC912_102490 (A0A4R3YUD4)
